# Protein modification > phosphorylation > protein serine/threonine phosphatase superfamily > PPP Fe-Zn-dependent phosphatase families > PP2A-class  phosphatase complexes > scaffold component A

Organism: Zea mays
Source: MapMan bin assignment (MapMan store resource 537)

Genes assigned to this bin (3):
- LOC100283785 (Serine/threonine-protein phosphatase 2A 65 kDa regulatory subunit A)
- LOC103638140 (serine/threonine-protein phosphatase 2A 65 kDa regulatory subunit A)
- LOC732740 (Serine/threonine-protein phosphatase 2A 65 kDa regulatory subunit A)

Identifier: 18.4.25.1.2.1
Parent bin: Protein modification > phosphorylation > protein serine/threonine phosphatase superfamily > PPP Fe-Zn-dependent phosphatase families > PP2A-class  phosphatase complexes
